Polyamine metabolism > spermidine biosynthesis
Trochodendron aralioides, MapMan bin assignment (PLAZA 5.0)

Identifier: 8.2
Parent bin: Polyamine metabolism
Child terms with annotated genes: Polyamine metabolism > spermidine biosynthesis > S-adenosyl methionine decarboxylase (7); Polyamine metabolism > spermidine biosynthesis > spermidine synthase (1); Polyamine metabolism > spermidine biosynthesis > spermine synthase (4); Polyamine metabolism > spermidine biosynthesis > thermospermine synthase (4)

Polyamine metabolism > spermidine biosynthesis > S-adenosyl methionine decarboxylase (7):
TAR622G0670, TAR362G0896, TAR626G0732, TAR374G0986, TAR365G0850, TAR636G0785, TAR383G0730

Polyamine metabolism > spermidine biosynthesis > spermidine synthase (1):
TAR371G0895

Polyamine metabolism > spermidine biosynthesis > spermine synthase (4):
- TAR375G0410
- TAR375G0456
- TAR629G0878
- TAR636G0118

Polyamine metabolism > spermidine biosynthesis > thermospermine synthase (4):
- TAR362G0781
- TAR383G0854
- TAR624G0926
- TAR636G1820
